L-threonine biosynthesis in Paraburkholderia antibiotica

Class: Amino-acid biosynthesis. Proteins placed by automatic annotation (unreviewed entries).

Sub-pathway: L-threonine from L-aspartate
Step 1 of 5: aspartate kinase (EC 2.7.2.4). Genes: HHL14_03510 (A0A7X9ZVH2)
  L-aspartate + ATP = 4-phospho-L-aspartate + ADP [RHEA:23776]
Step 2 of 5: aspartate-semialdehyde dehydrogenase (EC 1.2.1.11). Genes: asd (HHL14_12000, A0A7X9ZWY1)
  L-aspartate 4-semialdehyde + phosphate + NADP(+) = 4-phospho-L-aspartate + NADPH + H(+) [RHEA:24284]
Step 4 of 5: homoserine kinase (EC 2.7.1.39). Genes: thrB (HHL14_12245, A0A7X9X532)
  L-homoserine + ATP = O-phospho-L-homoserine + ADP + H(+) [RHEA:13985]
Step 5 of 5: threonine synthase (EC 4.2.3.1). Genes: HHL14_24570 (A0A7Y0A009)
  O-phospho-L-homoserine + H2O = L-threonine + phosphate [RHEA:10840]

Not placed at a step:
Other members. Genes: HHL14_24565 (A0A7Y0A008)
